Alanine and Aspartate Metabolism in Marinobacter subterrani JG233
Subsystem of EMBL GEMs Marinobacter subterrani JG233, a genome-scale metabolic model of Marinobacter subterrani JG233. It holds 10 reactions and 15 genes.
The model file names no subsystems; reactions are grouped by the subsystem or pathway that their identifiers have in BiGG, VMH, KEGG or MetaCyc, so a group may be only a fragment of its pathway.

reaction | equation | compartment | EC | gene rule | PMID
Alanine racemase | L-Alanine <-> D-Alanine | cytosol | 5.1.1.1 | WP_048497958.1 | -
D-Amino acid dehydrogenase | D-Alanine + FAD + H2O -> FADH2 + Ammonium + Pyruvate | cytosol | 1.4.99.1 | WP_048495854.1 | -
L-alanine transaminase | 2-Oxoglutarate + L-Alanine <-> L-Glutamate + Pyruvate | cytosol | 2.6.1.2 | WP_048494912.1 or WP_048495279.1 or WP_048495569.1 | -
Aspartate transaminase | 2-Oxoglutarate + L-Aspartate <-> L-Glutamate + Oxaloacetate | cytosol | 2.6.1.1 | WP_048494365.1 or WP_048494566.1 or WP_048495244.1 or WP_048495279.1 or WP_048495569.1 or WP_048495979.1 | -
Aspartate semialdehyde dehydrogenase  irreversible | 4-Phospho-L-aspartate + H+ + NADPH -> L-Aspartate 4-semialdehyde + NADP+ + Phosphate | cytosol | 1.2.1.11 | WP_048494730.1 | -
L-asparaginase | L-Asparagine + H2O -> L-Aspartate + Ammonium | periplasm | 3.5.1.38 | WP_048496584.1 or WP_053077970.1 | -
L-asparaginase | L-Asparagine + H2O -> L-Aspartate + Ammonium | cytosol | 3.5.1.38 | WP_048496584.1 or WP_053077970.1 | -
Asparagine synthase (glutamine-hydrolysing) | L-Aspartate + ATP + L-Glutamine + H2O -> AMP + L-Asparagine + L-Glutamate + H+ + Diphosphate | cytosol | 6.3.5.4 | WP_048494807.1 | -
L-aspartate oxidase | L-Aspartate + H2O + O2 -> Hydrogen peroxide + Ammonium + Oxaloacetate | cytosol | 1.4.3.2 | WP_048495316.1 | -
L-aspartase | L-Aspartate -> Fumarate + Ammonium | cytosol | 4.3.1.1 | WP_048496078.1 | -